Organism: Aquilegia oxysepala
Source: MapMan bin assignment (PLAZA 5.0)

Pathway (12):
Aqoxy2G03136, Aqoxy4G02022, Aqoxy5G00632, Aqoxy2G03134, Aqoxy1G01249, Aqoxy6G00743, Aqoxy6G00470, Aqoxy7G00661, Aqoxy7G04094, Aqoxy5G02618, Aqoxy5G00631, Aqoxy6G00741

Phenylalanine and tyrosine (15):
Aqoxy5G03936, Aqoxy3G03536, Aqoxy7G03067, Aqoxy5G03937, Aqoxy7G00450, Aqoxy2G01239, Aqoxy4G00361, Aqoxy4G01870, Aqoxy5G01869, Aqoxy52s006, Aqoxy1G02094, Aqoxy7G03065, Aqoxy1G00935, Aqoxy2G00767, Aqoxy1G02073

Tryptophan (18):
Aqoxy144s010, Aqoxy2G03505, Aqoxy444s001, Aqoxy1G03310, Aqoxy3G04109, Aqoxy248s001, Aqoxy4G02536, Aqoxy1G03320, Aqoxy5G00369, Aqoxy3G01070, Aqoxy3G01284, Aqoxy5G03614, Aqoxy2G03509, Aqoxy3G02447, Aqoxy2G03508, Aqoxy332s005, Aqoxy4G02621, Aqoxy1G04276

MapMan bin: Amino acid metabolism > biosynthesis > shikimate family
Identifier: 4.1.5
Parent bin: Amino acid metabolism > biosynthesis
Child terms with annotated genes: Amino acid metabolism > biosynthesis > shikimate family > shikimate pathway (12); Amino acid metabolism > biosynthesis > shikimate family > phenylalanine and tyrosine (15); Amino acid metabolism > biosynthesis > shikimate family > tryptophan (18)
